EMBL GEMs Balneatrix alpica DSM 16621: Valine, leucine, and isoleucine metabolism
Organism: Balneatrix alpica DSM 16621
20 reactions and 16 genes.
The model file names no subsystems; reactions are grouped by the subsystem or pathway that their identifiers have in BiGG, VMH, KEGG or MetaCyc, so a group may be only a fragment of its pathway.

1. 3-hydroxyisobutyryl-CoA hydrolase (3HBCOAHL), EC 3.1.2.4
   H2O + (S)-3-Hydroxyisobutyryl-CoA → CoA + H+ + 3-Hydroxy-2-methylpropanoate  (cytosol)

2. 3-hydroxyisobutyrate dehydrogenase (HIBDkt), EC 1.1.1.35
   NAD+ + 3-Hydroxy-2-methylpropanoate → H+ + NADH + (S)-Methylmalonate semialdehyde  (cytosol)
   Genes: WP_027313104.1

3. Acetolactate synthase (ACLS), EC 2.2.1.6
   H+ + 2 Pyruvate → (S)-2-Acetolactate + CO2  (cytosol)
   Genes: WP_027312291.1 and WP_027312292.1

4. Ketol-acid reductoisomerase (2,3-dihydroxy-3-methylbutanoate) (KARA1), EC 1.1.1.86
   (R)-2,3-Dihydroxy-3-methylbutanoate + NADP+ ⇌ (S)-2-Acetolactate + H+ + NADPH  (cytosol)
   Genes: WP_027312271.1

5. Acyl CoA dehydrogenase  isobutyryl CoA (ACOADH2), EC 1.3.99.2
   O2 + 2 Isobutyryl-CoA → 2 H2O + 2 2-Methylprop-2-enoyl-CoA  (cytosol)

6. Dihydroxy-acid dehydratase (2,3-dihydroxy-3-methylbutanoate) (DHAD1), EC 4.2.1.9
   (R)-2,3-Dihydroxy-3-methylbutanoate → 3-Methyl-2-oxobutanoate + H2O  (cytosol)
   Genes: WP_027311846.1 or WP_027312649.1 or WP_027313011.1

7. 2-isopropylmalate synthase (IPPS), EC 2.3.3.13
   3-Methyl-2-oxobutanoate + Acetyl-CoA + H2O → 3-Carboxy-3-hydroxy-4-methylpentanoate + CoA + H+  (cytosol)
   Genes: WP_027312338.1 or WP_027314010.1

8. 2-isopropylmalate hydratase (IPPMIb), EC 4.2.1.33
   2-Isopropylmaleate + H2O ⇌ 3-Carboxy-3-hydroxy-4-methylpentanoate  (cytosol)
   Genes: WP_027313038.1 and WP_027313039.1

9. Valine dehydrogenase (VALDHr), EC 1.4.1.23, 1.4.1.9
   H2O + NAD+ + L-Valine ⇌ 3-Methyl-2-oxobutanoate + H+ + NADH + Ammonium  (cytosol)
   Genes: WP_027312123.1

10. Valine transaminase (VALTA), EC 2.6.1.6
   2-Oxoglutarate + L-Valine ⇌ 3-Methyl-2-oxobutanoate + L-Glutamate  (cytosol)
   Genes: WP_027311906.1

11. Isoleucine transaminase (ILETA), EC 2.6.1.42
   2-Oxoglutarate + L-Isoleucine ⇌ (S)-3-Methyl-2-oxopentanoate + L-Glutamate  (cytosol)
   Genes: WP_027311906.1

12. Leucine transaminase (LEUTA), EC 2.6.1.67
   2-Oxoglutarate + L-Leucine ⇌ 4-Methyl-2-oxopentanoate + L-Glutamate  (cytosol)
   Genes: WP_027311906.1

13. L leucine dehydrogenase (LLEUDr), EC 1.4.1.9
   H2O + L-Leucine + NAD+ ⇌ 4-Methyl-2-oxopentanoate + H+ + NADH + Ammonium  (cytosol)
   Genes: WP_027312123.1

14. 3-isopropylmalate dehydrogenase (IPMD), EC 1.1.1.85
   3-Carboxy-2-hydroxy-4-methylpentanoate + NAD+ → 3-Carboxy-4-methyl-2-oxopentanoate + H+ + NADH  (cytosol)
   Genes: WP_027313040.1

15. 2-Oxo-4-methyl-3-carboxypentanoate decarboxylation (OMCDC), EC 1.1.1.85
   3-Carboxy-4-methyl-2-oxopentanoate + H+ → 4-Methyl-2-oxopentanoate + CO2  (cytosol)
   Genes: none (spontaneous)

16. 3-isopropylmalate dehydratase (IPPMIa), EC 4.2.1.33
   3-Carboxy-2-hydroxy-4-methylpentanoate ⇌ 2-Isopropylmaleate + H2O  (cytosol)
   Genes: WP_027313038.1 and WP_027313039.1

17. L-threonine deaminase (THRD_L), EC 4.3.1.19
   L-Threonine → 2-Oxobutanoate + Ammonium  (cytosol)
   Genes: WP_027311513.1 or WP_027311601.1

18. 2-aceto-2-hydroxybutanoate synthase (ACHBS), EC 2.2.1.6
   2-Oxobutanoate + H+ + Pyruvate → (S)-2-Aceto-2-hydroxybutanoate + CO2  (cytosol)
   Genes: WP_027312291.1 and WP_027312292.1

19. Ketol-acid reductoisomerase (2-Acetolactate) (KARA2), EC 1.1.1.86
   (S)-2-Aceto-2-hydroxybutanoate + H+ + NADPH ⇌ (R)-2,3-Dihydroxy-3-methylpentanoate + NADP+  (cytosol)
   Genes: WP_027312271.1

20. Dihydroxy-acid dehydratase (2,3-dihydroxy-3-methylpentanoate) (DHAD2), EC 4.2.1.9
   (R)-2,3-Dihydroxy-3-methylpentanoate → (S)-3-Methyl-2-oxopentanoate + H2O  (cytosol)
   Genes: WP_027311846.1 or WP_027312649.1 or WP_027313011.1